GDP-L-fucose biosynthesis via de novo pathway in Laetiporus sulphureus 93-53

Class: Nucleotide-sugar biosynthesis. Proteins placed by automatic annotation (unreviewed entries).

Other members. Genes: LAESUDRAFT_815976 (A0A165BNE7), LAESUDRAFT_685657 (A0A165C4P5)
